A KEGG organism pathway
Organism: Candidatus Improbicoccus pseudotrichonymphae (Prokaryotes > Bacteria > Clostridia > Improbicoccus)
Genes are placed on KEGG's reference pathway by orthology. The organism may not use every step.

Reaction sequence 1
(1) Acetyl-CoA <=> Acetyl phosphate. Acetyl-CoA + Orthophosphate <=> CoA + Acetyl phosphate (R00230, EC 2.3.1.8). Catalysed by putative phosphotransacetylase: CfP315_0032.
(2) Acetyl phosphate <=> Acetate. ATP + Acetate <=> ADP + Acetyl phosphate (R00315, EC 2.7.2.1). Catalysed by acetate kinase: CfP315_0053.

Further reactions
* Acetyl-CoA => Pyruvate. 2 Reduced ferredoxin + Acetyl-CoA + CO2 + 2 H+ <=> 2 Oxidized ferredoxin + Pyruvate + CoA (R01196, EC 1.2.7.1). Catalysed by pyruvate-ferredoxin/flavodoxin oxidoreductase: CfP315_0883.
* Acetyl-CoA => Pyruvate. Pyruvate + CoA + Oxidized flavodoxin <=> Acetyl-CoA + CO2 + Reduced flavodoxin (R10866, EC 1.2.8.1). Catalysed by pyruvate-ferredoxin/flavodoxin oxidoreductase: CfP315_0883.
* Pyruvate => Phosphoenolpyruvate. ATP + Pyruvate + Orthophosphate <=> AMP + Phosphoenolpyruvate + Diphosphate (R00206, EC 2.7.9.1). Catalysed by pyruvate, orthophosphate dikinase: CfP315_0454.
* 10-Formyltetrahydrofolate => 5,10-Methenyltetrahydrofolate. 5,10-Methenyltetrahydrofolate + H2O <=> 10-Formyltetrahydrofolate + H+ (R01655, EC 3.5.4.9). Catalysed by methylenetetrahydrofolate dehydrogenase (NADP+) / methenyltetrahydrofolate cyclohydrolase: CfP315_0313.
* 5,10-Methenyltetrahydrofolate => 5,10-Methylenetetrahydrofolate. 5,10-Methylenetetrahydrofolate + NADP+ <=> 5,10-Methenyltetrahydrofolate + NADPH (R01220, EC 1.5.1.5). Catalysed by methylenetetrahydrofolate dehydrogenase (NADP+) / methenyltetrahydrofolate cyclohydrolase: CfP315_0313.

This pathway is Carbon fixation pathways in prokaryotes - Candidatus Improbicoccus pseudotrichonymphae.
KEGG pathway ips00720
Class: Metabolism > Energy metabolism

Carbon fixation is an important pathway for autotrophs living in various environments. Plants and cyanobacteria fix CO2 as organic compounds using solar energy mainly by the reductive pentose phosphate cycle (also called Calvin cycle, Calvin-Benson cycle, or Calvin-Benson-Bassham cycle). There are, at least, five additional carbon fixation pathways known to exist in autotrophic bacteria and archaea, which differ in reducing compounds, energy source, and oxygen sensitivity of enzymes. (i) The reductive citric acid cycle (Arnon-Buchanan cycle) is found in microaerophiles and anaerobes, such as green sulfur bacteria. In one complete turn of this cycle, four molecules of CO2 are fixed by the enzymes that are sensitive to oxygen, resulting in the production of one molecule of oxaloacetate, which is itself an intermediate of the cycle. (ii) The reductive acetyl-CoA pathway (Wood-Ljungdahl pathway) is found in strictly anaerobic bacteria and archaea (Proteobacteria, Planctomycetes, Spirochaetes, and Euryarchaeota), some of which are methane-forming. A bifunctional enzyme, carbon monoxide dehydrogenase/acetyl-CoA synthase, catalyzes the reactions from CO2 to CO and from CO2 to a methyl group, and then to generate acetyl-CoA. (iii) The 3-hydroxypropionate bicycle is found in some green non-sulphur bacteria of the family Chloroflexaceae. In one complete turn of this bicycle, three molecules of bicarbonate are converted into one molecule of pyruvate. In addition, this bicycle provides the secondary benefit of useful intermediates for biosynthesis: acetyl-CoA, glyoxylate, and succinyl-CoA. (iv) The hydroxypropionate-hydroxybutyrate cycle is found in aerobic Crenarchaeota, Acidianus, Metallosphaera, and Sulfolobales. Some of the intermediates and the carboxylation reactions are the same as in the 3-hydroxypropionate bicycle. One complete turn of this cycle generates two molecules of acetyl-CoA, one of which is reutilized in the the cycle and the other is removed for cell material biosynthesis. (v) The dicarboxylate-hydroxybutyrate cycle was named after its intermediates: succinate (a kind of dicarboxylate) and hydroxybutyrate. This cycle has been found only in Ignicoccus hospitals, a strictly anaerobic hyperthermophilic archaea. Recent genome study suggests that this cycle may exist in Desulfurococcales (to which Ignicoccus belongs) and Thermoproteales (a taxon close to the origin of archaea). The first half of the cycle, from acetyl-CoA to succinate-CoA, corresponds to the reductive citric acid cycle and the latter half of the cycle, from succinate-CoA to two molecules of acetyl-CoA, corresponds to the hydroxypropionate-hydroxybutyrate cycle.

Modules complete in this genome
* Phosphate acetyltransferase-acetate kinase pathway, acetyl-CoA => acetate (M00579)
